A KEGG organism pathway
Organism: Thalassospira sp. GO-4 (Prokaryotes > Bacteria > Alphaproteobacteria > Thalassospira)
Projected from a reference pathway through KEGG orthologs, so not all of it need apply to this organism.

Reaction sequence 1
1) L-Aspartate => 4-Phospho-L-aspartate. ATP + L-Aspartate <=> ADP + 4-Phospho-L-aspartate (R00480, EC 2.7.2.4). Catalysed by aspartate kinase: M9H61_04255, M9H61_19995.
2) 4-Phospho-L-aspartate => L-Aspartate 4-semialdehyde. L-Aspartate 4-semialdehyde + Orthophosphate + NADP+ <=> 4-Phospho-L-aspartate + NADPH + H+ (R02291, EC 1.2.1.11). Catalysed by aspartate-semialdehyde dehydrogenase: M9H61_11435, M9H61_12425.
3) L-Aspartate 4-semialdehyde => (2S,4S)-4-Hydroxy-2,3,4,5-tetrahydrodipicolinate. L-Aspartate 4-semialdehyde + Pyruvate <=> (2S,4S)-4-Hydroxy-2,3,4,5-tetrahydrodipicolinate + H2O (R10147, EC 4.3.3.7). Catalysed by 4-hydroxy-tetrahydrodipicolinate synthase: dapA (M9H61_04665), M9H61_17595, M9H61_20445.
4) (2S,4S)-4-Hydroxy-2,3,4,5-tetrahydrodipicolinate => 2,3,4,5-Tetrahydrodipicolinate. 2,3,4,5-Tetrahydrodipicolinate + NAD+ + H2O <=> (2S,4S)-4-Hydroxy-2,3,4,5-tetrahydrodipicolinate + NADH + H+ (R04198, EC 1.17.1.8). Catalysed by 4-hydroxy-tetrahydrodipicolinate reductase: dapB (M9H61_14605). Alternatively: 2,3,4,5-Tetrahydrodipicolinate + NADP+ + H2O <=> (2S,4S)-4-Hydroxy-2,3,4,5-tetrahydrodipicolinate + NADPH + H+ (R04199, EC 1.17.1.8). Catalysed by 4-hydroxy-tetrahydrodipicolinate reductase: dapB.
5) 2,3,4,5-Tetrahydrodipicolinate => N-Succinyl-2-L-amino-6-oxoheptanedioate. Succinyl-CoA + 2,3,4,5-Tetrahydrodipicolinate + H2O <=> CoA + N-Succinyl-2-L-amino-6-oxoheptanedioate (R04365, EC 2.3.1.117). Catalysed by 2,3,4,5-tetrahydropyridine-2,6-dicarboxylate N-succinyltransferase: dapD (M9H61_12635).
6) N-Succinyl-2-L-amino-6-oxoheptanedioate <=> N-Succinyl-LL-2,6-diaminoheptanedioate. N-Succinyl-LL-2,6-diaminoheptanedioate + 2-Oxoglutarate <=> N-Succinyl-2-L-amino-6-oxoheptanedioate + L-Glutamate (R04475, EC 2.6.1.17). Catalysed by acetylornithine/N-succinyldiaminopimelate aminotransferase: M9H61_12960; N-succinyldiaminopimelate aminotransferase: M9H61_06020.
7) N-Succinyl-LL-2,6-diaminoheptanedioate => LL-2,6-Diaminoheptanedioate. N-Succinyl-LL-2,6-diaminoheptanedioate + H2O <=> Succinate + LL-2,6-Diaminoheptanedioate (R02734, EC 3.5.1.18). Catalysed by succinyl-diaminopimelate desuccinylase: M9H61_08325, dapE (M9H61_12640).
8) LL-2,6-Diaminoheptanedioate <=> meso-2,6-Diaminoheptanedioate (R02735, EC 5.1.1.7). Catalysed by diaminopimelate epimerase: dapF (M9H61_11305).
9) meso-2,6-Diaminoheptanedioate => L-Lysine. meso-2,6-Diaminoheptanedioate <=> L-Lysine + CO2 (R00451, EC 4.1.1.20). Catalysed by diaminopimelate decarboxylase: lysA (M9H61_16655).

Further reactions
- meso-2,6-Diaminoheptanedioate => UDP-N-acetylmuramoyl-L-alanyl-gamma-D-glutamyl-meso-2,6-diaminopimelate. ATP + UDP-N-acetylmuramoyl-L-alanyl-D-glutamate + meso-2,6-Diaminoheptanedioate <=> ADP + Orthophosphate + UDP-N-acetylmuramoyl-L-alanyl-gamma-D-glutamyl-meso-2,6-diaminopimelate (R02788, EC 6.3.2.13). Catalysed by UDP-N-acetylmuramoyl-L-alanyl-D-glutamate--2,6-diaminopimelate ligase: M9H61_19170.
- UDP-N-acetylmuramoyl-L-alanyl-gamma-D-glutamyl-meso-2,6-diaminopimelate => UDP-N-acetylmuramoyl-L-alanyl-D-glutamyl-6-carboxy-L-lysyl-D-alanyl-D-alanine. ATP + UDP-N-acetylmuramoyl-L-alanyl-gamma-D-glutamyl-meso-2,6-diaminopimelate + D-Alanyl-D-alanine <=> ADP + Orthophosphate + UDP-N-acetylmuramoyl-L-alanyl-D-glutamyl-6-carboxy-L-lysyl-D-alanyl-D-alanine (R04617, EC 6.3.2.10). Catalysed by UDP-N-acetylmuramoyl-tripeptide--D-alanyl-D-alanine ligase: murF (M9H61_19165).
- L-Homoserine <=> L-Aspartate 4-semialdehyde. L-Homoserine + NAD+ <=> L-Aspartate 4-semialdehyde + NADH + H+ (R01773, EC 1.1.1.3). Catalysed by homoserine dehydrogenase: M9H61_02500.
- L-Homoserine <=> L-Aspartate 4-semialdehyde. L-Homoserine + NADP+ <=> L-Aspartate 4-semialdehyde + NADPH + H+ (R01775, EC 1.1.1.3). Catalysed by homoserine dehydrogenase: M9H61_02500.

Name of this pathway: Lysine biosynthesis - Thalassospira sp. GO-4
KEGG pathway thgo00300
Class: Metabolism > Amino acid metabolism

Modules complete in this genome
- Lysine biosynthesis, succinyl-DAP pathway, aspartate => lysine (M00016)
